NADH dehydrogenase in Nocardia brasiliensis ATCC 700358 HUJEG-1

Genome GCF_000250675.2 (Actinomycetota); 13 of 15 orthologous groups present.

- NuoB, NADH:ubiquinone oxidoreductase 20 kD subunit (chain B) or related Fe-S oxidoreductase (COG0377; EC 7.1.1.2): O3I_RS20890 (WP_014984960.1, 184 aa)
- NuoD, NADH:ubiquinone oxidoreductase 49 kD subunit (chain D) (COG0649; EC 7.1.1.2): O3I_RS20880 (WP_014984958.1, 459 aa)
- NuoK, NADH:ubiquinone oxidoreductase subunit 11 or 4L (chain K) (COG0713; EC 7.1.1.2): O3I_RS20850 (WP_014984952.1, 99 aa)
- NuoA, NADH:ubiquinone oxidoreductase subunit 3 (chain A) (COG0838; EC 7.1.1.2): O3I_RS20895 (WP_014984961.1, 126 aa)
- NuoJ, NADH:ubiquinone oxidoreductase subunit 6 (chain J) (COG0839; EC 7.1.1.2): O3I_RS20855 (WP_014984953.1, 269 aa)
- NuoC, NADH:ubiquinone oxidoreductase 27 kD subunit (chain C) (COG0852; EC 7.1.1.2): O3I_RS20885 (WP_041564097.1, 238 aa)
- NuoN, NADH:ubiquinone oxidoreductase subunit 2 (chain N) (COG1007; EC 7.1.1.2): O3I_RS20835 (WP_014984949.1, 542 aa)
- NuoM, NADH:ubiquinone oxidoreductase subunit 4 (chain M) (COG1008; EC 7.1.1.2): O3I_RS20840 (WP_014984950.1, 538 aa)
- NuoL, Membrane H+-translocase/NADH:ubiquinone oxidoreductase subunit 5 (chain L)/Multisubunit Na+/H+ antiporter, MnhA subunit (COG1009; EC 7.1.1.2): O3I_RS20845 (WP_014984951.1, 628 aa), O3I_RS39770 (WP_014988724.1, 969 aa)
- NuoG, NADH dehydrogenase/NADH:ubiquinone oxidoreductase 75 kD subunit (chain G) (COG1034; EC 7.1.1.2): O3I_RS20865 (WP_272944301.1, 861 aa), O3I_RS43840 (WP_081594018.1, 78 aa)
- NuoI, Formate hydrogenlyase subunit 6/NADH:ubiquinone oxidoreductase 23 kD subunit (chain I) (COG1143; EC 7.1.1.2): O3I_RS46375 (WP_272944308.1, 214 aa)
- NuoF, NADH:ubiquinone oxidoreductase, NADH-binding 51 kD subunit (chain F) (COG1894; EC 7.1.1.2): O3I_RS20870 (WP_014984956.1, 436 aa)
- NuoE, NADH:ubiquinone oxidoreductase 24 kD subunit (chain E) (COG1905; EC 7.1.1.2): O3I_RS20875 (WP_014984957.1, 242 aa)
Not found in this genome: NuoH (COG1005), NDUFA12 (COG3761)
